L-lysine biosynthesis via DAP pathway in Flavobacterium chilense

Class: Amino-acid biosynthesis. Proteins placed by automatic annotation (unreviewed entries).

Sub-pathway: (S)-tetrahydrodipicolinate from L-aspartate
Step 1 of 4: aspartate kinase (EC 2.7.2.4). Genes: SAMN05444484_102827 (A0A1M7E1Z9)
  L-aspartate + ATP = 4-phospho-L-aspartate + ADP [RHEA:23776]
Step 1 of 4: aspartate kinase (EC 2.7.2.4); homoserine dehydrogenase (EC 1.1.1.3). Genes: SAMN05444484_101627 (A0A1M6YL48), SAMN05444484_11418 (A0A1M7MST8)
  L-aspartate + ATP = 4-phospho-L-aspartate + ADP [RHEA:23776]
  L-homoserine + NADP(+) = L-aspartate 4-semialdehyde + NADPH + H(+) [RHEA:15761]
  L-homoserine + NAD(+) = L-aspartate 4-semialdehyde + NADH + H(+) [RHEA:15757]
Step 2 of 4: aspartate-semialdehyde dehydrogenase (EC 1.2.1.11). Genes: asd (SAMN05444484_108185, A0A1M7KY78)
  L-aspartate 4-semialdehyde + phosphate + NADP(+) = 4-phospho-L-aspartate + NADPH + H(+) [RHEA:24284]
Step 3 of 4: 4-hydroxy-tetrahydrodipicolinate synthase (EC 4.3.3.7). Genes: dapA (SAMN05444484_101752, A0A1M6YUN4)
  L-aspartate 4-semialdehyde + pyruvate = (2S,4S)-4-hydroxy-2,3,4,5-tetrahydrodipicolinate + H2O + H(+) [RHEA:34171]
Step 4 of 4: 4-hydroxy-tetrahydrodipicolinate reductase (EC 1.17.1.8). Genes: dapB (SAMN05444484_104192, A0A1M7GET9)
  (S)-2,3,4,5-tetrahydrodipicolinate + NADP(+) + H2O = (2S,4S)-4-hydroxy-2,3,4,5-tetrahydrodipicolinate + NADPH + H(+) [RHEA:35331]
  (S)-2,3,4,5-tetrahydrodipicolinate + NAD(+) + H2O = (2S,4S)-4-hydroxy-2,3,4,5-tetrahydrodipicolinate + NADH + H(+) [RHEA:35323]

Sub-pathway: DL-2,6-diaminopimelate from LL-2,6-diaminopimelate
Step 1 of 1: diaminopimelate epimerase (EC 5.1.1.7). Genes: dapF (SAMN05444484_107287, A0A1M7KDK7)
  (2S,6S)-2,6-diaminopimelate = meso-2,6-diaminopimelate [RHEA:15393]

Sub-pathway: L-lysine from DL-2,6-diaminopimelate
Step 1 of 1: diaminopimelate decarboxylase (EC 4.1.1.20). Genes: lysA (SAMN05444484_101226, A0A1M6XPB8)
  meso-2,6-diaminopimelate + H(+) = L-lysine + CO2 [RHEA:15101]
